# Propanoyl-CoA Degradation (SMP0645717)

Organism: Escherichia coli (strain MS 21-1)
Category: Metabolite Pathway / Metabolic
Propagated by homology from SMP0002069

## Description
The degradation of propanoyl-CoA starts with propanoyl-CoA undergoing a decarboxylase reaction by reacting with hydrogen carbonate and ATP resulting in the release of a phosphate, an ADP, a hydrogen ion and an S-methylmalonyl-CoA. This compound in turn reacts through an epimerase reaction resulting in the release of a R-methylmalonyl-CoA. This compound in turn can undergo a reversible reaction through a methylmalonyl-CoA mutase resulting in the release of a succinyl-CoA. This compound can be converted back to R-methylmalonyl-CoA through a methylmalonyl-CoA mutase. Methylmalonyl-CoA can then be converted into propanoyl-CoA through a methylmalonyl CoA decarboxylase . This compound in turn reacts with a succinate through a propionyl-CoA succinate CoA transferase resulting in the release of a propanoate and a succinyl-CoA.

## Proteins
D-galactonate dehydratase

## Genes in the diagram
rspA

## Compounds and other labels in the diagram
Adenosine diphosphate; Adenosine triphosphate; Adenosylcobalamin; Carbon dioxide; Hydrogen carbonate; Hydrogen Ion; Phosphate; Propionic acid; Propionyl-CoA; R-Methylmalonyl-CoA; S-Methylmalonyl-CoA; Succinic acid; Succinyl-CoA